Organism: Amborella trichopoda
Source: MapMan bin assignment (PLAZA 5.0)

Genes assigned to this bin (1):
- ATR0733G150

MapMan bin: Nucleotide metabolism > pyrimidines > catabolism > pseudouridine catabolic pathway > pseudouridine kinase (PUKI)
Identifier: 6.2.4.7.1
Parent bin: Nucleotide metabolism > pyrimidines > catabolism > pseudouridine catabolic pathway
